Carbohydrates and related molecules in Gelidibacter algens ACAM 536
Subsystem of EMBL GEMs Gelidibacter algens ACAM 536, a genome-scale metabolic model of Gelidibacter algens ACAM 536. It holds 5 reactions and 4 genes.
The model file names no subsystems; reactions are grouped by the subsystem or pathway that their identifiers have in BiGG, VMH, KEGG or MetaCyc, so a group may be only a fragment of its pathway.

reaction | equation | compartment | EC | gene rule | PMID
Aldehyde dehydrogenase  propanal  NAD | H2O + NAD+ + Propanal → 2 H+ + NADH + Propionate (n-C3:0) | cytosol | - | WP_066434679.1 or WP_066435157.1 | -
Aldehyde dehydrogenase  aminoacetaldehyde  NAD | H2O + NAD+ + Aminoacetaldehyde → Glycine + H+ + NADH | cytosol | - | WP_066434679.1 or WP_066435157.1 | -
Aldehyde dehydrogenase  hexanal  NAD | H2O + NAD+ + Hexanal → 2 H+ + Hexanoate (n-C6:0) + NADH | cytosol | 1.2.1.3, 1.2.1.36, 1.2.1.48 | WP_066434679.1 or WP_066435157.1 | -
FORAMD | H2O + Formamide → Formate + Ammonium | cytosol | 3.5.1.49 | WP_066433376.1 | -
B phosphoglucomutase | Beta D glucose 6 phosphate ⇌ Beta D Glucose 1 phosphate | cytosol | 5.4.2.6 | WP_066430653.1 | -